allantoin degradation IV (anaerobic) in Aureococcus anophagefferens
Subsystem of phaeogem Aureococcus anophagefferens, a genome-scale metabolic model of Aureococcus anophagefferens. It holds 3 reactions and 2 genes.

reaction | equation | compartment | EC | gene rule | PMID
R165-RXN: (S)-Ureidoglycolate:NAD+ oxidoreductase | (S)-ureidoglycolate + NAD(P)+ => N-carbamoyl-2-oxoglycine + NAD(P)H + H+ | cytosol | - | EGB06319 and EGB05950 | -
RXN0-5222: cyanase | carbamate + 2 H+ => CO2 + ammonium | cytosol | - | - | -
RXN0-7024: (S)-Ureidoglycolate:NAD+ oxidoreductase | (S)-ureidoglycolate + NAD+ => N-carbamoyl-2-oxoglycine + NADH + H+ | cytosol | - | EGB06319 and EGB05950 | -

Genes: EGB06319, EGB05950